Type X secretion system in Desulfoglaeba alkanexedens ALDC

Genome GCF_005377625.1 (Thermodesulfobacteriota); 1 of 6 orthologous groups present.

- ZliS, Type X secretion system component, combines lysozyme-like N-acetylmuramidase GH108 and peptidoglycan hydrolase domains (COG3926): FDQ92_RS00490 (WP_137422782.1, 164 aa), FDQ92_RS00545 (WP_137422789.1, 164 aa)
Not found in this genome: ChiW (COG6077), ChiX (COG6078), ChiY (COG6079), ChiZ (COG6080), LydA (COG6081)
